Bacterial secretion system - Truepera radiovictrix
KEGG pathway tra03070
Organism: Truepera radiovictrix (Prokaryotes > Bacteria > Deinococcota > Truepera)
Projected from a reference pathway through KEGG orthologs, so not all of it need apply to this organism.
Class: Environmental Information Processing > Membrane transport

## Genes
  Trad_1178: outer membrane efflux protein [K12340]
  Trad_1343: protein-export membrane protein SecD [K12257]
  Trad_2482: preprotein translocase, SecE subunit [K03073]
  Trad_2286: preprotein translocase, SecG subunit [K03075]
  Trad_1058: preprotein translocase, SecY subunit [K03076]
  Trad_0370: membrane protein insertase, YidC/Oxa1 family [K03217]
  Trad_0812: preprotein translocase, SecA subunit [K03070; EC 7.4.2.8]
  Trad_1282: signal recognition particle-docking protein FtsY [K03110]
  Trad_0072: signal recognition particle protein [K03106; EC 3.6.5.4]
  Trad_1936: twin-arginine translocation protein, TatA/E family subunit [K03116]
  Trad_1937: Sec-independent protein translocase, TatC subunit [K03118]
